Gluconeogenesis in Metallosphaera yellowstonensis MK1

Class: Carbohydrate biosynthesis. Proteins placed by automatic annotation (unreviewed entries).

Member: phosphoenolpyruvate carboxykinase (GTP) (EC 4.1.1.32). Genes: pckG (MetMK1DRAFT_00025280, H2C7H9)
  oxaloacetate + GTP = phosphoenolpyruvate + GDP + CO2 [RHEA:10388]
Member: fructose-bisphosphatase (EC 3.1.3.11); fructose-bisphosphate aldolase (EC 4.1.2.13). Genes: fbp (MetMK1DRAFT_00022540, H2C6R4)
  beta-D-fructose 1,6-bisphosphate + H2O = beta-D-fructose 6-phosphate + phosphate [RHEA:11064]
  beta-D-fructose 1,6-bisphosphate = D-glyceraldehyde 3-phosphate + dihydroxyacetone phosphate [RHEA:14729]
Member: pyruvate, water dikinase (EC 2.7.9.2). Genes: MetMK1DRAFT_00016730 (H2C550), MetMK1DRAFT_00028420 (H2C8D3)
  pyruvate + ATP + H2O = phosphoenolpyruvate + AMP + phosphate + 2 H(+) [RHEA:11364]
Member: triose-phosphate isomerase (EC 5.3.1.1). Genes: tpiA (MetMK1DRAFT_00025600, H2C7L1)
  D-glyceraldehyde 3-phosphate = dihydroxyacetone phosphate [RHEA:18585]
